Biosynthesis of unsaturated fatty acids - Chitinophaga sp. MD30
KEGG pathway chim01040
Organism: Chitinophaga sp. MD30 (Prokaryotes > Bacteria > Bacteroidota > Chitinophaga)
Derived from the reference map by orthology, which does not show that the pathway is active here.
Class: Metabolism > Lipid metabolism

Reactions:
- Stearoyl-CoA => Oleoyl-CoA. Stearoyl-CoA + 2 Ferrocytochrome b5 + Oxygen + 2 H+ <=> Oleoyl-CoA + 2 Ferricytochrome b5 + 2 H2O (R02222, EC 1.14.19.1). Catalysed by stearoyl-CoA desaturase (Delta-9 desaturase): CK934_18155, CK934_19120.
- Palmitoyl-CoA => Palmitoleoyl-CoA. Palmitoyl-CoA + 2 Ferrocytochrome b5 + Oxygen + 2 H+ <=> Palmitoleoyl-CoA + 2 Ferricytochrome b5 + 2 H2O (R12173, EC 1.14.19.1). Catalysed by stearoyl-CoA desaturase (Delta-9 desaturase): CK934_18155, CK934_19120.

Compounds on the reference map, across all species:
Palmitoyl-CoA; Arachidonate; Hexadecanoic acid; Stearoyl-CoA; Oleoyl-CoA; (9Z)-Octadecenoic acid; Oleoyl-[acyl-carrier protein]; Octadecanoic acid; Linoleate; Eicosanoyl-CoA; Linoleoyl-CoA; Arachidonyl-CoA; gamma-Linolenoyl-CoA; Dihomo-gamma-linolenate; 8,11,14-Eicosatrienoyl-CoA; Octadecanoyl-[acyl-carrier protein]; Hexadecanoyl-[acp]; Icosanoic acid; (6Z,9Z,12Z)-Octadecatrienoic acid; (9Z,12Z,15Z)-Octadecatrienoic acid; (5Z,8Z,11Z,14Z,17Z)-Icosapentaenoic acid; (4Z,7Z,10Z,13Z,16Z,19Z)-Docosahexaenoic acid; Docosanoic acid; Erucic acid; Tetracosanoic acid; (15Z)-Tetracosenoic acid; Linoleoyl-[acyl-carrier protein]; alpha-Linolenoyl-ACP; (9Z,12Z,15Z)-Octadecatrienoyl-CoA; (6Z,9Z,12Z,15Z)-Octadecatetraenoyl-CoA; (8Z,11Z,14Z,17Z)-Icosatetraenoyl-CoA; (5Z,8Z,11Z,14Z,17Z)-Icosapentaenoyl-CoA; (7Z,10Z,13Z,16Z,19Z)-Docosapentaenoyl-CoA; (9Z,12Z,15Z,18Z,21Z)-Tetracosapentaenoyl-CoA; (6Z,9Z,12Z,15Z,18Z,21Z)-Tetracosahexaenoyl-CoA; (4Z,7Z,10Z,13Z,16Z,19Z)-Docosahexaenoyl-CoA; (7Z,10Z,13Z,16Z)-Docosatetraenoyl-CoA; (9Z,12Z,15Z,18Z)-Tetracosatetraenoyl-CoA; (6Z,9Z,12Z,15Z,18Z)-Tetracosapentaenoyl-CoA; (4Z,7Z,10Z,13Z,16Z)-Docosapentaenoyl-CoA; (11Z,14Z,17Z)-Icosatrienoyl-CoA; (11Z,14Z)-Icosadienoyl-CoA; (7Z,10Z,13Z,16Z,19Z)-Docosapentaenoic acid; Icosatrienoic acid; Icosadienoic acid; Icosenoic acid; Adrenic acid; Docosanoyl-CoA; Tetracosanoyl-CoA; Icosenoyl-CoA; Docosenoyl-CoA; Tetracosenoyl-CoA; (13Z,16Z)-Docosadienoic acid; (13Z,16Z)-Docosadienoyl-CoA; Ximenoyl-CoA; Palmitoleoyl-CoA; Cerotoyl-CoA; Montanoyl-CoA; (6Z,9Z)-Octadecadienoyl-CoA; (8Z,11Z)-Icosadienoyl-CoA; (5Z,8Z,11Z)-Icosatrienoyl-CoA; (7Z,10Z,13Z)-Docosatrienoyl-CoA; Sapienoyl-CoA; cis-Vaccenoyl-CoA; Paullinoyl-CoA; (11Z,14Z,17Z,20Z,23Z)-Hexacosapentaenoyl-CoA; (13Z,16Z,19Z,22Z,25Z)-Octacosapentaenoyl-CoA; (8Z,11Z,14Z,17Z,20Z,23Z)-Hexacosahexaenoyl-CoA; (10Z,13Z,16Z,19Z,22Z,25Z)-Octacosahexaenoyl-CoA; (11Z,14Z,17Z,20Z)-Hexacosatetraenoyl-CoA; (13Z,16Z,19Z,22Z)-Octacosatetraenoyl-CoA; (8Z,11Z,14Z,17Z,20Z)-Hexacosapentaenoyl-CoA; (10Z,13Z,16Z,19Z,22Z)-Octacosapentaenoyl-CoA; (6Z,9Z)-Hexadecadienoyl-CoA
